7,8-dihydroneopterin triphosphate biosynthesis in Algoriphagus alkaliphilus

Class: Cofactor biosynthesis. Proteins placed by automatic annotation (unreviewed entries).

Sub-pathway: 7,8-dihydroneopterin triphosphate from GTP
Step 1 of 1: GTP cyclohydrolase I (EC 3.5.4.16). Genes: folE (SAMN03080617_01394, A0A1G5WXP6)
  GTP + H2O = 7,8-dihydroneopterin 3'-triphosphate + formate + H(+) [RHEA:17473]
